A KEGG organism pathway
Organism: Gallus gallus (chicken) (Eukaryotes > Animals > Birds > Galliformes)
Projected from a reference pathway through KEGG orthologs, so not all of it need apply to this organism.

Reaction sequence 1
1) L-Lysine => N6-(L-1,3-Dicarboxypropyl)-L-lysine. N6-(L-1,3-Dicarboxypropyl)-L-lysine + NADP+ + H2O <=> L-Lysine + 2-Oxoglutarate + NADPH + H+ (R00716, EC 1.5.1.8). Catalysed by alpha-aminoadipic semialdehyde synthase: AASS (417757).
2) N6-(L-1,3-Dicarboxypropyl)-L-lysine <=> L-2-Aminoadipate 6-semialdehyde. N6-(L-1,3-Dicarboxypropyl)-L-lysine + NAD+ + H2O <=> L-Glutamate + L-2-Aminoadipate 6-semialdehyde + NADH + H+ (R02313, EC 1.5.1.9). Catalysed by alpha-aminoadipic semialdehyde synthase: AASS.
3) L-2-Aminoadipate 6-semialdehyde => L-2-Aminoadipate. L-2-Aminoadipate 6-semialdehyde + NAD+ + H2O <=> L-2-Aminoadipate + NADH + H+ (R03102, EC 1.2.1.31). Catalysed by aldehyde dehydrogenase family 7 member A1: ALDH7A1 (426812). Alternatively: L-2-Aminoadipate 6-semialdehyde + NADP+ + H2O <=> L-2-Aminoadipate + NADPH + H+ (R03103, EC 1.2.1.31). Catalysed by aldehyde dehydrogenase family 7 member A1: ALDH7A1.
4) L-2-Aminoadipate <=> 2-Oxoadipate. L-2-Aminoadipate + 2-Oxoglutarate <=> 2-Oxoadipate + L-Glutamate (R01939, EC 2.6.1.39). Catalysed by kynurenine/2-aminoadipate aminotransferase: AADAT (428728).
5) 2-Oxoadipate + Enzyme N6-(lipoyl)lysine => [Dihydrolipoyllysine-residue succinyltransferase] S-glutaryldihydrolipoyllysine. 2-Oxoadipate + Enzyme N6-(lipoyl)lysine <=> [Dihydrolipoyllysine-residue succinyltransferase] S-glutaryldihydrolipoyllysine + CO2 (R01940, EC 1.2.4.-). Catalysed by 2-oxoadipate dehydrogenase E1 component: DHTKD1 (426076). Alternatively: 2-Oxoadipate + Thiamin diphosphate <=> 4-Carboxy-1-hydroxybutyryl-ThPP + CO2 (R13166, EC 1.2.4.-). Catalysed by 2-oxoadipate dehydrogenase E1 component: DHTKD1. Then: 4-Carboxy-1-hydroxybutyryl-ThPP + Enzyme N6-(lipoyl)lysine <=> [Dihydrolipoyllysine-residue succinyltransferase] S-glutaryldihydrolipoyllysine + Thiamin diphosphate (R13167, EC 1.2.4.-). Catalysed by 2-oxoadipate dehydrogenase E1 component: DHTKD1.
6) [Dihydrolipoyllysine-residue succinyltransferase] S-glutaryldihydrolipoyllysine => Glutaryl-CoA. Glutaryl-CoA + Enzyme N6-(dihydrolipoyl)lysine <=> CoA + [Dihydrolipoyllysine-residue succinyltransferase] S-glutaryldihydrolipoyllysine (R02571, EC 2.3.1.61). Catalysed by 2-oxoglutarate dehydrogenase E2 component (dihydrolipoamide succinyltransferase): DLST (423357).
  Alternative to steps 5-6: 2-Oxoadipate => Glutaryl-CoA. 2-Oxoadipate + CoA + NAD+ <=> Glutaryl-CoA + CO2 + NADH + H+ (R01933, EC 1.2.1.-). Catalysed by dihydrolipoyl dehydrogenase: DLD (417699); 2-oxoglutarate dehydrogenase E2 component (dihydrolipoamide succinyltransferase): DLST; 2-oxoadipate dehydrogenase E1 component: DHTKD1.
7) New starting compound: Enzyme N6-(dihydrolipoyl)lysine => Enzyme N6-(lipoyl)lysine. Enzyme N6-(dihydrolipoyl)lysine + NAD+ <=> Enzyme N6-(lipoyl)lysine + NADH + H+ (R07618, EC 1.8.1.4). Catalysed by dihydrolipoyl dehydrogenase: DLD.
8) From the product of step 6: Glutaryl-CoA => Crotonoyl-CoA. Glutaryl-CoA + Electron-transferring flavoprotein <=> Crotonoyl-CoA + Reduced electron-transferring flavoprotein + CO2 (R02488, EC 1.3.8.6). Catalysed by glutaryl-CoA dehydrogenase: GCDH (771098).
9) Crotonoyl-CoA => (S)-3-Hydroxybutanoyl-CoA. (S)-3-Hydroxybutanoyl-CoA <=> Crotonoyl-CoA + H2O (R03026, EC 4.2.1.17). Catalysed by enoyl-CoA hydratase: ECHS1 (770828); enoyl-CoA hydratase / 3-hydroxyacyl-CoA dehydrogenase / 3,2-trans-enoyl-CoA isomerase: EHHADH (424877); enoyl-CoA hydratase / long-chain 3-hydroxyacyl-CoA dehydrogenase: HADHA (395929).
10) (S)-3-Hydroxybutanoyl-CoA <=> Acetoacetyl-CoA. (S)-3-Hydroxybutanoyl-CoA + NAD+ <=> Acetoacetyl-CoA + NADH + H+ (R01975, EC 1.1.1.35). Catalysed by 3-hydroxyacyl-CoA dehydrogenase: HADH (420290); enoyl-CoA hydratase / 3-hydroxyacyl-CoA dehydrogenase / 3,2-trans-enoyl-CoA isomerase: EHHADH.

Further reactions
  Acetoacetyl-CoA => Acetyl-CoA. 2 Acetyl-CoA <=> CoA + Acetoacetyl-CoA (R00238, EC 2.3.1.9). Catalysed by acetyl-CoA C-acetyltransferase: ACAT2 (421587), ACAT1 (418968).
  L-Pipecolate => (S)-2,3,4,5-Tetrahydropyridine-2-carboxylate. L-Pipecolate + Oxygen <=> (S)-2,3,4,5-Tetrahydropyridine-2-carboxylate + Hydrogen peroxide (R02204, EC 1.5.3.7). Catalysed by sarcosine oxidase / L-pipecolate oxidase: PIPOX (771808).
  Protein lysine => Procollagen 5-hydroxy-L-lysine. Protein lysine + 2-Oxoglutarate + Oxygen <=> Procollagen 5-hydroxy-L-lysine + Succinate + CO2 (R03376, EC 1.14.11.4). Catalysed by procollagen-lysine,2-oxoglutarate 5-dioxygenase 1: PLOD1 (419485); procollagen-lysine,2-oxoglutarate 5-dioxygenase 2: PLOD2 (424882).
  Procollagen 5-hydroxy-L-lysine => 5-(D-Galactosyloxy)-L-lysine-procollagen. UDP-alpha-D-galactose + Procollagen 5-hydroxy-L-lysine <=> UDP + 5-(D-Galactosyloxy)-L-lysine-procollagen (R03380, EC 2.4.1.50). Catalysed by collagen beta-1,O-galactosyltransferase: COLGALT2 (424447), COLGALT1 (425607).
  L-Hydroxylysine => 5-Phosphooxy-L-lysine. GTP + L-Hydroxylysine <=> GDP + 5-Phosphooxy-L-lysine (R03378, EC 2.7.1.81). Catalysed by hydroxylysine kinase: HYKK (415358).
  5-Phosphooxy-L-lysine => L-2-Aminoadipate 6-semialdehyde. 5-Phosphooxy-L-lysine + H2O <=> L-2-Aminoadipate 6-semialdehyde + Ammonia + Orthophosphate (R10270, EC 4.2.3.134). Catalysed by 5-phosphonooxy-L-lysine phospho-lyase: PHYKPL (416374).
  Protein lysine => Protein N6-methyl-L-lysine. Protein lysine + S-Adenosyl-L-methionine <=> Protein N6-methyl-L-lysine + S-Adenosyl-L-homocysteine (R03875, EC 2.1.1.354, 2.1.1.355, 2.1.1.356, 2.1.1.357, 2.1.1.359, 2.1.1.360, 2.1.1.361, 2.1.1.364, 2.1.1.367, 2.1.1.370, 2.1.1.371, 2.1.1.60). Catalysed by [histone H3]-lysine9 N-methyltransferase (ecotropic virus integration site 1 protein): MECOM (424997); [histone H3]-lysine4 N-trimethyltransferase ASH1L: ASH1L (425064); [histone H3]-lysine4 N-trimethyltransferase MLL1: KMT2A (414897); [histone H3]-lysine4 N-trimethyltransferase MLL2: KMT2D (425846); [histone H3]-lysine4 N-trimethyltransferase MLL3: KMT2C (420437); [histone H3]-lysine4 N-trimethyltransferase MLL5: KMT2E (417712); [histone H3]-lysine9 N-trimethyltransferase SUV39H: SUV39H2 (426314), SUV39H1 (112529927); [histone H3]-lysine9 N-trimethyltransferase EHMT: EHMT1 (417250); [histone H3]-lysine4 N-trimethyltransferase SETD1: SETD1A (416851); [histone H3]-lysine36 N-trimethyltransferase: SETD2 (420404); [histone H3]-lysine36 N-dimethyltransferase NSD2: WHSC1 (422897); [histone H3]-lysine4 N-dimethyltransferase / [histone H3]-lysine27 N-dimethyltransferase: WHSC1L1 (426778); [histone H3]-lysine4/36 N-trimethyltransferase SMYD: SMYD1 (373960), SMYD2 (421361), SMYD3 (421489); [histone H3]-lysine79 N-trimethyltransferase: DOT1L (420078); [histone H4]-lysine20 N-methyltransferase SETD8: KMT5A (416825); [histone H3]-lysine27 N-trimethyltransferase EZH2: EZH2 (420784); [histone H3]-lysine4 N-methyltransferase: SETD7 (422443); [histone H3]-lysine9 N-trimethyltransferase PRDM2: PRDM2 (419478), 112529925; [histone H3]-lysine36 N-dimethyltransferase SETMAR: SETMAR (101747682); [histone H3]-lysine36 N-dimethyltransferase NSD1: NSD1 (416214); [histone H3]-lysine27 N-trimethyltransferase EZH1: EZH1 (420023); [histone H3]-lysine9 N-trimethyltransferase SETDB2: SETDB2 (418866); calmodulin-lysine N-methyltransferase: CAMKMT (421406); [histone H4]-lysine20 N-methyltransferase PRDM6: PRDM6 (426800); [histone H3]-lysine9 N-methyltransferase: PRDM16 (419388).
  Protein N6-methyl-L-lysine => Protein N6,N6-dimethyl-L-lysine. S-Adenosyl-L-methionine + Protein N6-methyl-L-lysine <=> S-Adenosyl-L-homocysteine + Protein N6,N6-dimethyl-L-lysine (R04866, EC 2.1.1.354, 2.1.1.355, 2.1.1.356, 2.1.1.357, 2.1.1.359, 2.1.1.360, 2.1.1.362, 2.1.1.370, 2.1.1.371, 2.1.1.60). Catalysed by [histone H3]-lysine4 N-trimethyltransferase ASH1L: ASH1L; [histone H3]-lysine4 N-trimethyltransferase MLL1: KMT2A; [histone H3]-lysine4 N-trimethyltransferase MLL2: KMT2D; [histone H3]-lysine4 N-trimethyltransferase MLL3: KMT2C; [histone H3]-lysine4 N-trimethyltransferase MLL5: KMT2E; [histone H3]-lysine9 N-trimethyltransferase SUV39H: SUV39H2, SUV39H1; [histone H3]-lysine9 N-trimethyltransferase EHMT: EHMT1; [histone H3]-lysine4 N-trimethyltransferase SETD1: SETD1A; [histone H3]-lysine36 N-trimethyltransferase: SETD2; [histone H3]-lysine36 N-dimethyltransferase NSD2: WHSC1; [histone H3]-lysine4 N-dimethyltransferase / [histone H3]-lysine27 N-dimethyltransferase: WHSC1L1; [histone H3]-lysine4/36 N-trimethyltransferase SMYD: SMYD1, SMYD2, SMYD3; [histone H3]-lysine79 N-trimethyltransferase: DOT1L; [histone H4]-N-methyl-L-lysine20 N-methyltransferase: KMT5B (425119), KMT5C (101748081); [histone H3]-lysine27 N-trimethyltransferase EZH2: EZH2; [histone H3]-lysine9 N-trimethyltransferase PRDM2: PRDM2, 112529925; [histone H3]-lysine36 N-dimethyltransferase SETMAR: SETMAR; [histone H3]-lysine36 N-dimethyltransferase NSD1: NSD1; [histone H3]-lysine27 N-trimethyltransferase EZH1: EZH1; [histone H3]-lysine9 N-trimethyltransferase SETDB2: SETDB2; calmodulin-lysine N-methyltransferase: CAMKMT.
  Protein N6,N6-dimethyl-L-lysine => Protein N6,N6,N6-trimethyl-L-lysine. S-Adenosyl-L-methionine + Protein N6,N6-dimethyl-L-lysine <=> S-Adenosyl-L-homocysteine + Protein N6,N6,N6-trimethyl-L-lysine (R04867, EC 2.1.1.354, 2.1.1.355, 2.1.1.356, 2.1.1.359, 2.1.1.360, 2.1.1.366, 2.1.1.60). Catalysed by [histone H3]-lysine4 N-trimethyltransferase ASH1L: ASH1L; [histone H3]-lysine4 N-trimethyltransferase MLL1: KMT2A; [histone H3]-lysine4 N-trimethyltransferase MLL2: KMT2D; [histone H3]-lysine4 N-trimethyltransferase MLL3: KMT2C; [histone H3]-lysine4 N-trimethyltransferase MLL5: KMT2E; [histone H3]-lysine9 N-trimethyltransferase SUV39H: SUV39H2, SUV39H1; [histone H3]-lysine9 N-trimethyltransferase EHMT: EHMT1; [histone H3]-N6,N6-dimethyl-lysine9 N-methyltransferase: SETDB1 (100859816); [histone H3]-lysine4 N-trimethyltransferase SETD1: SETD1A; [histone H3]-lysine36 N-trimethyltransferase: SETD2; [histone H3]-lysine36 N-dimethyltransferase NSD2: WHSC1; [histone H3]-lysine4 N-dimethyltransferase / [histone H3]-lysine27 N-dimethyltransferase: WHSC1L1; [histone H3]-lysine4/36 N-trimethyltransferase SMYD: SMYD1, SMYD2, SMYD3; [histone H3]-lysine79 N-trimethyltransferase: DOT1L; [histone H3]-lysine27 N-trimethyltransferase EZH2: EZH2; [histone H3]-lysine9 N-trimethyltransferase PRDM2: PRDM2, 112529925; [histone H3]-lysine36 N-dimethyltransferase NSD1: NSD1; [histone H3]-lysine27 N-trimethyltransferase EZH1: EZH1; [histone H3]-lysine9 N-trimethyltransferase SETDB2: SETDB2; calmodulin-lysine N-methyltransferase: CAMKMT.
  N6,N6,N6-Trimethyl-L-lysine => (3S)-3-Hydroxy-N6,N6,N6-trimethyl-L-lysine. N6,N6,N6-Trimethyl-L-lysine + 2-Oxoglutarate + Oxygen <=> (3S)-3-Hydroxy-N6,N6,N6-trimethyl-L-lysine + Succinate + CO2 (R03451, EC 1.14.11.8). Catalysed by trimethyllysine dioxygenase: TMLHE (422296).
  4-Trimethylammoniobutanal => 4-Trimethylammoniobutanoate. 4-Trimethylammoniobutanal + NAD+ + H2O <=> 4-Trimethylammoniobutanoate + NADH + H+ (R03283, EC 1.2.1.3, 1.2.1.47). Catalysed by aldehyde dehydrogenase (NAD+): ALDH3A2 (417615); aldehyde dehydrogenase family 9 member A1: ALDH9A1 (424405); aldehyde dehydrogenase family 7 member A1: ALDH7A1.
  4-Trimethylammoniobutanoate => Carnitine. 4-Trimethylammoniobutanoate + 2-Oxoglutarate + Oxygen <=> Carnitine + Succinate + CO2 (R02397, EC 1.14.11.1). Catalysed by gamma-butyrobetaine dioxygenase: BBOX1 (426932).

Compounds on the reference map, across all species
Acetyl-CoA; 2-Oxoglutarate; Glycine; Succinate; L-Lysine; Thiamin diphosphate; Butanoyl-CoA; Acetoacetate; 2-Oxoadipate; Acetoacetyl-CoA; L-Pipecolate; 5-Aminopentanoate; N6-(L-1,3-Dicarboxypropyl)-L-lysine; (S)-2,3,4,5-Tetrahydropyridine-2-carboxylate; Carnitine; Glutarate; Glutaryl-CoA; D-Lysine; Crotonoyl-CoA; L-2-Aminoadipate; 5-Aminopentanamide; (R)-2-Hydroxyglutarate; (3S)-3,6-Diaminohexanoate; (S)-3-Hydroxybutanoyl-CoA; 4-Trimethylammoniobutanal; 4-Trimethylammoniobutanoate; (3S,5S)-3,5-Diaminohexanoate; Procollagen 5-hydroxy-L-lysine; (3S)-3-Hydroxy-N6,N6,N6-trimethyl-L-lysine; Cadaverine; Protein lysine; N6-Acetyl-L-lysine; 5-Acetamidopentanoate; (S)-2-Hydroxyglutarate; 6-Amino-2-oxohexanoate; 5-Oxopentanoate; 5-Phosphooxy-L-lysine; (S)-5-Amino-3-oxohexanoic acid; N6,N6,N6-Trimethyl-L-lysine; D-Lysopine; L-2-Aminoadipate 6-semialdehyde; Delta1-Piperideine-2-carboxylate; 5-(D-Galactosyloxy)-L-lysine-procollagen; (2R,5S)-2,5-Diaminohexanoate; L-3-Aminobutyryl-CoA; Protein N6-methyl-L-lysine; Protein N6,N6-dimethyl-L-lysine; Protein N6,N6,N6-trimethyl-L-lysine; 6-Acetamido-2-oxohexanoate; 2-Amino-5-oxohexanoate; [Dihydrolipoyllysine-residue succinyltransferase] S-glutaryldihydrolipoyllysine; 5-Aminopentanal; Enzyme N6-(lipoyl)lysine; Enzyme N6-(dihydrolipoyl)lysine; L-Hydroxylysine; 4-Carboxy-1-hydroxybutyryl-ThPP

The pathway described above: Lysine degradation - Gallus gallus (chicken)
KEGG pathway gga00310
Class: Metabolism > Amino acid metabolism

Modules complete in this genome
  Lysine degradation, lysine => saccharopine => acetoacetyl-CoA (M00032)

Related pathways
  Citrate cycle (TCA cycle); Biotin metabolism

References
  Vaz FM and Wanders RJ. Carnitine biosynthesis in mammals. Biochem J 361:417-29 (2002) doi:10.1042/bj3610417
  Large PJ and Robertson A. The route of lysine breakdown in Candida tropicalis. FEMS Microbiol Lett 66:209-13 (1991) PMID:1682209
